EMBL GEMs Paenibacillus bovis BD3526: Oxidative Phosphorylation
Organism: Paenibacillus bovis BD3526
13 reactions and 27 genes.
The model file names no subsystems; reactions are grouped by the subsystem or pathway that their identifiers have in BiGG, VMH, KEGG or MetaCyc, so a group may be only a fragment of its pathway.

1. Calcium transport via ABC system (CA2abc), EC 3.6.3.8
   ATP [cytosol] + H2O [cytosol] + Calcium [extracellular space] => ADP [cytosol] + Calcium [cytosol] + H+ [cytosol] + Phosphate [cytosol]
   Genes: WP_060534844.1

2. Glucose dehydrogenase (ubiquinone-8 as acceptor) (periplasm) (GLCDpp)
   Ubiquinone-8 [cytosol] + D-Glucose [periplasm] + H2O [periplasm] => Ubiquinol-8 [cytosol] + D-Gluconate [periplasm] + H+ [periplasm]
   Genes: WP_060531544.1

3. NADPH Quinone Reductase (Ubiquinone-8) (NADPHQR2)
   H+ + NADPH + Ubiquinone-8 => NADP+ + Ubiquinol-8  (cytosol)
   Genes: WP_060531399.1 or WP_060535386.1 or WP_060536186.1

4. Nitrate reductase (Ubiquinol-8) (NO3R1)
   2 H+ [cytosol] + Nitrate [cytosol] + Ubiquinol-8 [cytosol] => H2O [cytosol] + Nitrite [cytosol] + Ubiquinone-8 [cytosol] + 2 H+ [extracellular space]
   Genes: WP_060535234.1 and WP_060535235.1 and WP_060535236.1 and WP_060535237.1

5. Nitrite Reductase (NADH) (NTRIR2x), EC 1.7.1.4
   5 H+ + 3 NADH + Nitrite => 2 H2O + 3 NAD+ + Ammonium  (cytosol)
   Genes: WP_060530875.1 and WP_060530877.1

6. Pyruvate oxidase (POX)
   H2O + Pyruvate + Ubiquinone-8 => Acetate + CO2 + Ubiquinol-8  (cytosol)
   Genes: WP_060535154.1

7. QRr
   H+ + NADPH + Ubiquinone => NADP+ + Ubiquinol  (cytosol)
   Genes: WP_060535098.1

8. Succinate dehyrdogenase (SUCD4)
   FADH2 + Ubiquinone-8 => FAD + Ubiquinol-8  (cytosol)
   Genes: WP_046228398.1 and WP_060536242.1 and WP_060536243.1

9. Thioredoxin reductase (NADPH) (TRDR), EC 1.8.1.9
   H+ + NADPH + Oxidized thioredoxin => NADP+ + Reduced thioredoxin  (cytosol)
   Genes: WP_060534601.1 or WP_060534940.1 or WP_060535032.1 or WP_060535092.1 or WP_060535844.1 or WP_060536255.1 or WP_060536361.1 or WP_060536381.1 or (WP_017815698.1 and WP_060531902.1) or (WP_017815698.1 and WP_060536361.1) or (WP_060536275.1 and WP_060536361.1)

10. Dimethyl sulfoxide reductase (Demethylmenaquinol 8) (DMSOR2e)
   2-Demethylmenaquinol 8 [cytosol] + Dimethyl sulfoxide [extracellular space] => 2-Demethylmenaquinone 8 [cytosol] + Dimethyl sulfide [extracellular space] + H2O [extracellular space]

11. NADPH Quinone Reductase (2-Demethylmenaquinone-8) (NADPHQR4)
   2-Demethylmenaquinone 8 + H+ + NADPH => 2-Demethylmenaquinol 8 + NADP+  (cytosol)
   Genes: WP_060531399.1

12. NADPH Quinone Reductase (Menaquinone-8) (NADPHQR3)
   H+ + Menaquinone 8 + NADPH => Menaquinol 8 + NADP+  (cytosol)
   Genes: WP_060531399.1

13. Nitrate reductase (Menaquinol-8) (NO3R2)
   2 H+ [cytosol] + Menaquinol 8 [cytosol] + Nitrate [cytosol] => H2O [cytosol] + Menaquinone 8 [cytosol] + Nitrite [cytosol] + 2 H+ [extracellular space]
   Genes: WP_060535234.1 and WP_060535235.1 and WP_060535236.1 and WP_060535237.1

Genes: WP_060534844.1, WP_060531544.1, WP_060531399.1, WP_060535386.1, WP_060536186.1, WP_060535234.1, WP_060535235.1, WP_060535236.1, WP_060535237.1, WP_060530875.1, WP_060530877.1, WP_060535154.1, WP_060535098.1, WP_046228398.1, WP_060536242.1, WP_060536243.1, WP_060534601.1, WP_060534940.1, WP_060535032.1, WP_060535092.1, WP_060535844.1, WP_060536255.1, WP_060536361.1, WP_060536381.1, WP_017815698.1, WP_060531902.1, WP_060536275.1